Organism: Marchantia polymorpha
Source: MapMan bin assignment (PLAZA 5.0)

Genes assigned to this bin (1):
- Mapoly0019s0005

MapMan bin: RNA processing > pre-mRNA splicing > spliceosome-associated non-snRNP factor activities > splicing factor (SLU7)
Identifier: 16.2.6.9
Parent bin: RNA processing > pre-mRNA splicing > spliceosome-associated non-snRNP factor activities
